A KEGG organism pathway
Organism: Lysinibacillus sp. B2A1 (Prokaryotes > Bacteria > Bacilli > Lysinibacillus)
Derived from the reference map by orthology, which does not show that the pathway is active here.

[Genes]
* C3943_23420: aspartate racemase [K01779; EC 5.1.1.13]

This pathway is Nonribosomal peptide structures - Lysinibacillus sp. B2A1.
KEGG pathway lyb01054
Class: Metabolism > Metabolism of terpenoids and polyketides
